Aromatic Compound degradation in Bhargavaea cecembensis DSE10
Subsystem of EMBL GEMs Bhargavaea cecembensis DSE10, a genome-scale metabolic model of Bhargavaea cecembensis DSE10. It holds 3 reactions and 2 genes.
The model file names no subsystems; reactions are grouped by the subsystem or pathway that their identifiers have in BiGG, VMH, KEGG or MetaCyc, so a group may be only a fragment of its pathway.

1. Benzyl alcohol dehydrogenase (BZALDH), EC 1.1.1.90
   Nicotinamide adenine dinucleotide + Benzyl alcohol <-> H+ + Nicotinamide adenine dinucleotide - reduced + Benzaldehyde  (cytosol)
   Genes: WP_081607186.1

2. Benzaldehyde dehydrogenase (BZDH), EC 1.2.1.29
   H2O + Nicotinamide adenine dinucleotide + Benzaldehyde -> 2 H+ + Nicotinamide adenine dinucleotide - reduced + Benzoate  (cytosol)
   Genes: WP_008301602.1

3. VNDH 2 (VNDH_2), EC 1.2.1.64
   H2O + Nicotinamide adenine dinucleotide + 4-Hydroxybenzaldehyde -> 4-Hydroxybenzoate + 2 H+ + Nicotinamide adenine dinucleotide - reduced  (cytosol)
   Genes: WP_008301602.1